Organism: Elaeis guineensis
Source: OilpalmCyc enzyme list, placed on PMN pathways by enzyme name (computationally predicted pathway/genome database)

Reactions in order:
1. acetyl-CoA + a [carboxyl-carrier protein dimer]-N6-carboxybiotinyl-L-lysine => malonyl-CoA + a [biotin carboxyl-carrier-protein dimer]-N6-biotinyl-L-lysine (EC 2.1.3.15)
   no enzyme is linked to this step in the database
2. malonyl-CoA + a soluble [acyl-carrier protein] => coenzyme A + a malonyl-[acp] (EC 2.3.1.39)
   enzyme: [acyl-carrier-protein] S-malonyltransferase, encoded by p5.00_sc00007_p0027
3. acetyl-CoA + a malonyl-[acp] + H+ => an acetoacetyl-[acp] + coenzyme A + CO2 (EC 2.3.1.180)
   enzyme: beta-ketoacyl-ACP synthase, encoded by p5.00_sc00049_p0018, p5.00_sc00035_p0050
4. an acetoacetyl-[acp] + NADPH + H+ => a (3R)-3-hydroxybutanoyl-[acp] + NADP+ (EC 1.1.1.100)
   no enzyme is linked to this step in the database
5. a (3R)-3-hydroxybutanoyl-[acp] => H2O + a (2E)-but-2-enoyl-[acp] (EC 4.2.1.59)
   no enzyme is linked to this step in the database
6. a (2E)-but-2-enoyl-[acp] + NADH + H+ => a butanoyl-[acp] + NAD+ (EC 1.3.1.9)
   no enzyme is linked to this step in the database
7. a butanoyl-[acp] + a malonyl-[acp] + H+ => a 3-oxohexanoyl-[acp] + CO2 + a soluble [acyl-carrier protein] (EC 2.3.1.179, 2.3.1.41)
   no enzyme is linked to this step in the database
8. a 3-oxohexanoyl-[acp] + NADPH + H+ => a (3R)-3-hydroxyhexanoyl-[acp] + NADP+ (EC 1.1.1.100)
   no enzyme is linked to this step in the database
9. a (3R)-3-hydroxyhexanoyl-[acp] => a (2E)-hex-2-enoyl-[acp] + H2O (EC 4.2.1.59)
   no enzyme is linked to this step in the database
10. a (2E)-hex-2-enoyl-[acp] + NADH + H+ => a hexanoyl-[acp] + NAD+ (EC 1.3.1.9)
   no enzyme is linked to this step in the database
11. a hexanoyl-[acp] + a malonyl-[acp] + H+ => a 3-oxooctanoyl-[acp] + CO2 + a soluble [acyl-carrier protein] (EC 2.3.1.179, 2.3.1.41)
   no enzyme is linked to this step in the database
12. a 3-oxooctanoyl-[acp] + NADPH + H+ => a (3R)-3-hydroxyoctanoyl-[acp] + NADP+ (EC 1.1.1.100)
   no enzyme is linked to this step in the database
13. a (3R)-3-hydroxyoctanoyl-[acp] => a (2E)-oct-2-enoyl-[acp] + H2O (EC 4.2.1.59)
   no enzyme is linked to this step in the database
14. a (2E)-oct-2-enoyl-[acp] + NADH + H+ => an octanoyl-[acp] + NAD+ (EC 1.3.1.9)
   no enzyme is linked to this step in the database
15. an octanoyl-[acp] + a malonyl-[acp] + H+ => a 3-oxodecanoyl-[acp] + CO2 + a soluble [acyl-carrier protein] (EC 2.3.1.179, 2.3.1.41)
   no enzyme is linked to this step in the database
16. a 3-oxodecanoyl-[acp] + NADPH + H+ => a (3R)-3-hydroxydecanoyl-[acp] + NADP+ (EC 1.1.1.100)
   no enzyme is linked to this step in the database
17. a (3R)-3-hydroxydecanoyl-[acp] => a (2E)-dec-2-enoyl-[acp] + H2O (EC 4.2.1.59)
   no enzyme is linked to this step in the database
18. a (2E)-dec-2-enoyl-[acp] + NADH + H+ => a decanoyl-[acp] + NAD+ (EC 1.3.1.9)
   no enzyme is linked to this step in the database
19. a decanoyl-[acp] + a malonyl-[acp] + H+ => a 3-oxododecanoyl-[acp] + CO2 + a soluble [acyl-carrier protein] (EC 2.3.1.179, 2.3.1.41)
   no enzyme is linked to this step in the database
20. a 3-oxododecanoyl-[acp] + NADPH + H+ => a (3R)-3-hydroxydodecanoyl-[acp] + NADP+ (EC 1.1.1.100)
   no enzyme is linked to this step in the database
21. a (3R)-3-hydroxydodecanoyl-[acp] => a (2E)-dodec-2-enoyl-[acp] + H2O (EC 4.2.1.59)
   no enzyme is linked to this step in the database
22. a (2E)-dodec-2-enoyl-[acp] + NADH + H+ => a dodecanoyl-[acp] + NAD+ (EC 1.3.1.9)
   no enzyme is linked to this step in the database
23. a dodecanoyl-[acp] + a malonyl-[acp] + H+ => a 3-oxotetradecanoyl-[acp] + CO2 + a soluble [acyl-carrier protein] (EC 2.3.1.41, 2.3.1.179)
   no enzyme is linked to this step in the database
24. a 3-oxotetradecanoyl-[acp] + NADPH + H+ => a (3R)-3-hydroxytetradecanoyl-[acp] + NADP+ (EC 1.1.1.100)
   no enzyme is linked to this step in the database
25. a (3R)-3-hydroxytetradecanoyl-[acp] => a (2E)-tetradec-2-enoyl-[acp] + H2O (EC 4.2.1.59)
   no enzyme is linked to this step in the database
26. a (2E)-tetradec-2-enoyl-[acp] + NADH + H+ => a myristoyl-[acp] + NAD+ (EC 1.3.1.9)
   no enzyme is linked to this step in the database
27. a myristoyl-[acp] + a malonyl-[acp] + H+ => a 3-oxohexadecanoyl-[acp] + CO2 + a soluble [acyl-carrier protein] (EC 2.3.1.179, 2.3.1.41)
   no enzyme is linked to this step in the database
28. a 3-oxohexadecanoyl-[acp] + NADPH + H+ => a (3R)-3-hydroxyhexadecanoyl-[acp] + NADP+ (EC 1.1.1.100)
   no enzyme is linked to this step in the database
29. a (3R)-3-hydroxyhexadecanoyl-[acp] => H2O + a (2E)-hexadec-2-enoyl-[acp] (EC 4.2.1.59)
   no enzyme is linked to this step in the database
30. a (2E)-hexadec-2-enoyl-[acp] + NADH + H+ => a palmitoyl-[acp] + NAD+ (EC 1.3.1.9)
   no enzyme is linked to this step in the database
31. a palmitoyl-[acp] + H2O => palmitate + a soluble [acyl-carrier protein] + H+ (EC 3.1.2.14)
   no enzyme is linked to this step in the database
32. palmitate + coenzyme A + ATP => palmitoyl-CoA + diphosphate + AMP (EC 6.2.1.3)
   enzyme: palmitate-CoA ligase, encoded by p5.00_sc06230_p0001, p5.00_sc00050_p0047, p5.00_sc00126_p0029, p5.00_sc00007_p0229, p5.00_sc00009_p0224, p5.00_sc00012_p0166, p5.00_sc00018_p0100, p5.00_sc00001_p0305, p5.00_sc00271_p0014, p5.00_sc00283_p0010, p5.00_sc00283_p0011, p5.00_sc00364_p0009, p5.00_sc01482_p0002
33. a dodecanoyl-[acp] + H2O => a soluble [acyl-carrier protein] + laurate + H+ (EC 3.1.2.21)
   no enzyme is linked to this step in the database
   follows step 22
34. laurate + coenzyme A + ATP => lauroyl-CoA + diphosphate + AMP (EC 6.2.1.2, 6.2.1.3)
   no enzyme is linked to this step in the database
35. a palmitoyl-[acp] + malonyl-CoA + H+ => a 3-oxooctadecanoyl-[acp] + CO2 + coenzyme A (EC 2.3.1.41)
36. a 3-oxooctadecanoyl-[acp] + NADPH + H+ => a (3R)-3-hydroxyoctadecanoyl-[acp] + NADP+ (EC 1.1.1.100)
37. a (3R)-3-hydroxyoctadecanoyl-[acp] => a (2E)-octadec-2-enoyl-[acp] + H2O (EC 4.2.1.59)
38. a (2E)-octadec-2-enoyl-[acp] + NADH + H+ => a stearoyl-[acp] + NAD+ (EC 1.3.1.9)
39. a stearoyl-[acp] + H2O => stearate + a soluble [acyl-carrier protein] + H+ (EC 3.1.2.14)
40. stearate + coenzyme A + ATP => stearoyl-CoA + AMP + diphosphate (EC 6.2.1.3)
41. a stearoyl-[acp] + 2 reduced ferredoxin [iron-sulfur] cluster + dioxygen + 2 H+ => an oleoyl-[acp] + 2 oxidized ferredoxin [iron-sulfur] cluster + 2 H2O (EC 1.14.19.2)
   enzyme: stearoyl-[acyl-carrier-protein] 9-desaturase, encoded by p5.00_sc00051_p0096, p5.00_sc00125_p0015, p5.00_sc00125_p0016, p5.00_sc00147_p0015, p5.00_sc00147_p0017, p5.00_sc00078_p0031, p5.00_sc00229_p0026, p5.00_sc00091_p0032, p5.00_sc00094_p0014
42. an oleoyl-[acp] + H2O => a soluble [acyl-carrier protein] + oleate + H+ (EC 3.1.2.14)
   enzyme: Oleoyl-[acyl-carrier-protein] hydrolase, encoded by p5.00_sc00104_p0027, p5.00_sc00052_p0027, p5.00_sc00008_p0171, p5.00_sc00078_p0041, p5.00_sc00018_p0248, p5.00_sc00091_p0027, p5.00_sc00039_p0052
43. oleate + coenzyme A + ATP => oleoyl-CoA + AMP + diphosphate (EC 6.2.1.3)
   enzyme: acyl-CoA synthetase, encoded by p5.00_sc06230_p0001, p5.00_sc00050_p0047, p5.00_sc00126_p0029, p5.00_sc00007_p0229, p5.00_sc00009_p0224, p5.00_sc00012_p0166, p5.00_sc00018_p0100, p5.00_sc00001_p0305, p5.00_sc00271_p0014, p5.00_sc00283_p0010, p5.00_sc00283_p0011, p5.00_sc00364_p0009, p5.00_sc01482_p0002

Genes (32): p5.00_sc00007_p0027, p5.00_sc00049_p0018, p5.00_sc00035_p0050, p5.00_sc06230_p0001, p5.00_sc00050_p0047, p5.00_sc00126_p0029, p5.00_sc00007_p0229, p5.00_sc00009_p0224, p5.00_sc00012_p0166, p5.00_sc00018_p0100, p5.00_sc00001_p0305, p5.00_sc00271_p0014, p5.00_sc00283_p0010, p5.00_sc00283_p0011, p5.00_sc00364_p0009, p5.00_sc01482_p0002, p5.00_sc00051_p0096, p5.00_sc00125_p0015, p5.00_sc00125_p0016, p5.00_sc00147_p0015, p5.00_sc00147_p0017, p5.00_sc00078_p0031, p5.00_sc00229_p0026, p5.00_sc00091_p0032, p5.00_sc00094_p0014, p5.00_sc00104_p0027, p5.00_sc00052_p0027, p5.00_sc00008_p0171, p5.00_sc00078_p0041, p5.00_sc00018_p0248, p5.00_sc00091_p0027, p5.00_sc00039_p0052

Pathway name: superpathway of fatty acid biosynthesis II (plant)

Identifier: PWY-5156
Pathway class: Fatty Acid Biosynthesis
Sub-pathways: palmitate biosynthesis II (bacteria and plants); oleate biosynthesis I (plants); fatty acid biosynthesis initiation I
Evidence in the reference record: computational

Summary (from the reference record of this pathway):
Fatty acid biosynthesis in plants mainly occurs in plastids, although mitochondria are also capable to synthesize fatty acids[PMID 14660674]. The active sites for fatty acid biosynthesis are photosynthetic leaf mesophyll cells, seeds, and oil-accumulating fruits. In plants, the initial condensation of an acetyl group and a malonyl group to give rise to acetoacetyl-ACP is carried out by the condensing enzyme isoform KAS III. The enzyme specifically uses the substrates acetyl-CoA and malonyl-ACP. There is no evidence for the existence, or physiological significance if exists, of a bacterial version of the initial condensation reaction, which utilizes acetyl-ACP and malonyl-ACP[PMID 12624762]. Acetoacetyl-ACP (a beta-ketoacyl-ACP) then enters the elongation cycle, composed of four reactions. One cycle extends the chain length of an acyl-ACP by two carbon units using malonyl-ACP as the carbon donor. The condensing enzyme isoforms KASI and KASII are responsible for elongation steps from C4 to C16, and from C16 to C18, respectively. Unlike their bacterial counterparts, plants KAS I and KAS II do not accept unsaturated acyl-ACP substrates. In most plants, the primary products of the fatty acid elongation cycle are 16:0-ACP and 18:0-ACP. The first double bond is then introduced to 18:0-ACP by delta9 18:0-ACP desaturase, which is ubiquitous to all plants. Additional double bonds are inserted to oleate and palmitate after they are incorporated into lipids (glycolipid desaturation, phospholipid desaturation). Plants also contain very long-chain fatty acids (chain length larger than 18). The additional chain elongation occurs via the very long chain fatty acid biosynthesis pathway (very long chain fatty acid biosynthesis I) located in the ER. Free fatty acids are released from acyl-ACPs and are exported out of plastids.
